Organism: Arboricoccus pini. Proteins placed by automatic annotation (unreviewed entries).

Sub-pathway: isocitrate from oxaloacetate
Step 1 of 2: citrate synthase (unknown stereospecificity) (EC 2.3.3.16); citrate (Si)-synthase (EC 2.3.3.1). Genes: SAMN07250955_10734 (A0A212RBT7)
  oxaloacetate + acetyl-CoA + H2O = citrate + CoA + H(+) [RHEA:16845]
Step 2 of 2: aconitate hydratase (EC 4.2.1.3); 2-methylisocitrate dehydratase (EC 4.2.1.99). Genes: SAMN07250955_102371 (A0A212QQG7)
  citrate = D-threo-isocitrate [RHEA:10336]
  (2S,3R)-3-hydroxybutane-1,2,3-tricarboxylate = 2-methyl-cis-aconitate + H2O [RHEA:17941]

Sub-pathway: succinate from succinyl-CoA (ligase route)
Step 1 of 1: succinate--CoA ligase (ADP-forming) (EC 6.2.1.5); succinate--CoA ligase (GDP-forming) (EC 6.2.1.4). Genes: sucD (SAMN07250955_11438, A0A212RTU4)
  succinate + ATP + CoA = succinyl-CoA + ADP + phosphate [RHEA:17661]
  GTP + succinate + CoA = succinyl-CoA + GDP + phosphate [RHEA:22120]
Step 1 of 1: succinate--CoA ligase (ADP-forming) (EC 6.2.1.5); succinate--CoA ligase (GDP-forming) (EC 6.2.1.4); malate--CoA ligase (EC 6.2.1.9). Genes: sucC (SAMN07250955_11437, A0A212RTK3)
  succinate + ATP + CoA = succinyl-CoA + ADP + phosphate [RHEA:17661]
  GTP + succinate + CoA = succinyl-CoA + GDP + phosphate [RHEA:22120]
  (S)-malate + ATP + CoA = (S)-malyl-CoA + ADP + phosphate [RHEA:26193]

Sub-pathway: fumarate from succinate (eukaryal route)
Step 1 of 1: succinate dehydrogenase (EC 1.3.5.1). Genes: SAMN07250955_101426 (A0A212Q5E5), SAMN07250955_101427 (A0A212Q5F9)
  a quinone + succinate = fumarate + a quinol [RHEA:40523]

Sub-pathway: (S)-malate from fumarate
Step 1 of 1: fumarate hydratase (EC 4.2.1.2). Genes: fumC (SAMN07250955_102237, A0A212QPR9)
  (S)-malate = fumarate + H2O [RHEA:12460]

Not placed at a step:
Other members. Genes: SAMN07250955_101425 (A0A212Q5C5)

Pathway: tricarboxylic acid cycle (carbohydrate metabolism) in Arboricoccus pini.
